Organism: Methanolacinia petrolearia DSM 11571, genome GCF_000147875.1 (Euryarchaeota); 1 of 3 orthologous groups of one pathway present.

- ThrC, Threonine synthase (COG0498; EC 4.2.3.1): MPET_RS01415 (WP_013328236.1, 424 aa), MPET_RS13510 (WP_013330594.1, 400 aa)
Not found in this genome: ThrB (COG0083), SrkA (COG2334)

Pathway or system: Threonine biosynthesis.
